L-arginine biosynthesis in Desulfurobacterium indicum

Class: Amino-acid biosynthesis. Proteins placed by automatic annotation (unreviewed entries).

Sub-pathway: N(2)-acetyl-L-ornithine from L-glutamate
Step 1 of 4: amino-acid N-acetyltransferase (EC 2.3.1.1); glutamate N-acetyltransferase (EC 2.3.1.35). Genes: argJ (BLW93_01610, A0A1R1MMQ6)
  L-glutamate + acetyl-CoA = N-acetyl-L-glutamate + CoA + H(+) [RHEA:24292]
  N(2)-acetyl-L-ornithine + L-glutamate = N-acetyl-L-glutamate + L-ornithine [RHEA:15349]
Step 2 of 4: acetylglutamate kinase (EC 2.7.2.8). Genes: argB (BLW93_04185, A0A1R1MLN1)
  N-acetyl-L-glutamate + ATP = N-acetyl-L-glutamyl 5-phosphate + ADP [RHEA:14629]
Step 3 of 4: N-acetyl-gamma-glutamyl-phosphate reductase (EC 1.2.1.38). Genes: argC (BLW93_00620, A0A1R1MNU0)
  N-acetyl-L-glutamate 5-semialdehyde + phosphate + NADP(+) = N-acetyl-L-glutamyl 5-phosphate + NADPH + H(+) [RHEA:21588]
Step 4 of 4: acetylornithine transaminase (EC 2.6.1.11). Genes: argD (BLW93_03575, A0A1R1MLV5)
  N(2)-acetyl-L-ornithine + 2-oxoglutarate = N-acetyl-L-glutamate 5-semialdehyde + L-glutamate [RHEA:18049]

Sub-pathway: carbamoyl phosphate from bicarbonate
Step 1 of 1: carbamoyl-phosphate synthase (glutamine-hydrolyzing) (EC 6.3.5.5). Genes: carA (BLW93_06470, A0A1R1MKG1)
  hydrogencarbonate + L-glutamine + 2 ATP + H2O = carbamoyl phosphate + L-glutamate + 2 ADP + phosphate + 2 H(+) [RHEA:18633]
  L-glutamine + H2O = L-glutamate + NH4(+) [RHEA:15889]
Step 1 of 1: carbamoyl-phosphate synthase (glutamine-hydrolyzing) (EC 6.3.5.5); carbamoyl-phosphate synthase (ammonia) (EC 6.3.4.16). Genes: carB (BLW93_03430, A0A1R1MLV8)
  hydrogencarbonate + L-glutamine + 2 ATP + H2O = carbamoyl phosphate + L-glutamate + 2 ADP + phosphate + 2 H(+) [RHEA:18633]
  hydrogencarbonate + NH4(+) + 2 ATP = carbamoyl phosphate + 2 ADP + phosphate + 2 H(+) [RHEA:18029]

Sub-pathway: L-arginine from L-ornithine and carbamoyl phosphate
Step 2 of 3: argininosuccinate synthase (EC 6.3.4.5). Genes: argG (BLW93_05285, A0A1R1MKS3)
  L-citrulline + L-aspartate + ATP = 2-(N(omega)-L-arginino)succinate + AMP + diphosphate + H(+) [RHEA:10932]
Step 3 of 3: argininosuccinate lyase (EC 4.3.2.1). Genes: argH (BLW93_06565, A0A1R1MK31)
  2-(N(omega)-L-arginino)succinate = fumarate + L-arginine [RHEA:24020]
